Organism: Chenopodium quinoa
Source: MapMan bin assignment (MapMan store resource 546)

Genes assigned to this bin (2):
- aur62001174-ra
- aur62022151-ra

MapMan bin: Solute transport > primary active transport > V-type ATPase complex > peripheral V1 subcomplex > subunit D
Identifier: 24.1.1.2.4
Parent bin: Solute transport > primary active transport > V-type ATPase complex > peripheral V1 subcomplex
